Purine nucleoside salvage in Rubripirellula amarantea

Class: Purine metabolism. Proteins placed by automatic annotation (unreviewed entries).

Other members. Genes: punA_2 (Pla22_33550, A0A5C5WLG8), punA_1 (Pla22_20730, A0A5C5WUV2)
